Pathway: Mannose type O-glycan biosynthesis - Microcystis panniformis
KEGG pathway mpk00515
Organism: Microcystis panniformis (Prokaryotes > Bacteria > Cyanobacteriota > Microcystis)
The steps and any description are KEGG's general ones. This genome's genes are matched to them by orthology.
Class: Metabolism > Glycan biosynthesis and metabolism

Biosynthesis of mammalian O-mannosyl glycans is initiated by the transfer of mannose from mannose-P-Dol to serine or threonine residue, followed by extensions with N-acetylglucosamine (GlcNAc) and galactose (Gal) to generate core M1, M2 and M3 glycans. Core M1 and M2 glycans can then be further attached by fucose residues, sialic acid terminals and sulfatded glucuroinc acid terminals. Core M3 glycan is involved in the synthesis of alpha-dystroglycan, a heavily glycosylated protein found in muscle and brain tissues. Core M3 glycan contains a tandem repeat of ribitol 5-phosphate (Rbo5P) and -alpha3-GlcA-beta3-Xyl- repeating structures. Defects of genes encoding core glycans and modified core M3 glycans are associated with various congenital diseases, such as muscular dystrophies caused by reduced O-mannosylation of alpha-dystroglycan in skeletal muscles.

## Reactions
- Dolichyl phosphate D-mannose + [Protein]-L-serine => (Man)1 (Ser/Thr)1. Dolichyl phosphate D-mannose + [Protein]-L-serine <=> Dolichyl phosphate + G13027 (R07620, EC 2.4.1.109). Catalysed by dolichyl-phosphate-mannose-protein mannosyltransferase: VL20_4015.
